Organism: Lonicera japonica
Source: MapMan bin assignment (PLAZA 5.0)

Genes assigned to this bin (3):
- Lj7A704G80
- Lj7A704G81
- Lj8C588T0

MapMan bin: Redox homeostasis > tocopherol biosynthesis > tocopherol cyclase (VTE1/TC)
Identifier: 10.6.5
Parent bin: Redox homeostasis > tocopherol biosynthesis
